Organism: Melipona quadrifasciata. Proteins placed by automatic annotation (unreviewed entries).

Sub-pathway: XMP from IMP
Step 1 of 1: IMP dehydrogenase (EC 1.1.1.205). Genes: WN51_08609 (A0A0M9A7J8)
  IMP + NAD(+) + H2O = XMP + NADH + H(+) [RHEA:11708]

Pathway: XMP biosynthesis via de novo pathway (purine metabolism) in Melipona quadrifasciata.
